Cofactor and Prosthetic Group Biosynthesis in Massilia yuzhufengensis CGMCC 1 12041
Subsystem of EMBL GEMs Massilia yuzhufengensis CGMCC 1 12041, a genome-scale metabolic model of Massilia yuzhufengensis CGMCC 1 12041. It holds 135 reactions and 123 genes.
The model file names no subsystems; reactions are grouped by the subsystem or pathway that their identifiers have in BiGG, VMH, KEGG or MetaCyc, so a group may be only a fragment of its pathway.

- Chorismate + L-Glutamine => 4-amino-4-deoxychorismate + L-Glutamate in the cytosol. 4-amino-4-deoxychorismate synthase (EC 2.6.1.85), encoded by WP_091869740.1.
- 4-amino-4-deoxychorismate => 4-Aminobenzoate + H+ + Pyruvate in the cytosol. 4-aminobenzoate synthase (EC 4.1.3.38), encoded by WP_091869740.1 or WP_091875954.1.
- 4-Aminobenzoate + 6-hydroxymethyl-dihydropterin pyrophosphate => Dihydropteroate + Diphosphate in the cytosol. Dihydropteroate synthase (EC 2.5.1.15), encoded by WP_091870632.1.
- ATP + Dihydropteroate + L-Glutamate => ADP + 7,8-Dihydrofolate + H+ + Phosphate in the cytosol. Dihydrofolate synthase (EC 6.3.2.17), encoded by WP_091874994.1.
- 7,8-Dihydrofolate + H+ + NADPH <=> NADP+ + 5,6,7,8-Tetrahydrofolate in the cytosol. Dihydrofolate reductase (EC 1.5.1.3), encoded by WP_091876452.1.
- Glyceraldehyde 3-phosphate + H+ + Pyruvate => CO2 + 1-deoxy-D-xylulose 5-phosphate in the cytosol. 1-deoxy-D-xylulose 5-phosphate synthase (EC 2.2.1.7), encoded by WP_091874213.1.
- 1-deoxy-D-xylulose 5-phosphate + H+ + NADPH => 2-C-methyl-D-erythritol 4-phosphate + NADP+ in the cytosol. 1-deoxy-D-xylulose reductoisomerase (EC 1.1.1.267), encoded by WP_091873244.1.
- 2-C-methyl-D-erythritol 4-phosphate + CTP + H+ => 4-(cytidine 5'-diphospho)-2-C-methyl-D-erythritol + Diphosphate in the cytosol. 2-C-methyl-D-erythritol 4-phosphate cytidylyltransferase (EC 2.7.7.60), encoded by WP_091871997.1.
- 4-(cytidine 5'-diphospho)-2-C-methyl-D-erythritol + ATP => 2-phospho-4-(cytidine 5'-diphospho)-2-C-methyl-D-erythritol + ADP + H+ in the cytosol. 4-(cytidine 5'-diphospho)-2-C-methyl-D-erythritol kinase (EC 2.7.1.148), encoded by WP_091877099.1.
- 2-phospho-4-(cytidine 5'-diphospho)-2-C-methyl-D-erythritol => 2-C-methyl-D-erythritol 2,4-cyclodiphosphate + CMP in the cytosol. 2-C-methyl-D-erythritol 2,4-cyclodiphosphate synthase (EC 4.6.1.12), encoded by WP_091871996.1.
- 2-C-methyl-D-erythritol 2,4-cyclodiphosphate + NADH => 1-hydroxy-2-methyl-2-(E)-butenyl 4-diphosphate + H2O + NAD+ in the cytosol. 2C-methyl-D-erythritol 2,4 cyclodiphosphate dehydratase, encoded by WP_091872264.1.
- H+ + 1-hydroxy-2-methyl-2-(E)-butenyl 4-diphosphate + NADH => Dimethylallyl diphosphate + H2O + NAD+ in the cytosol. 1-hydroxy-2-methyl-2-(E)-butenyl 4-diphosphate reductase (dmpp) (EC 1.17.1.2), encoded by WP_091872540.1 or WP_091876135.1.
- Dimethylallyl diphosphate + Isopentenyl diphosphate => Geranyl diphosphate + Diphosphate in the cytosol. Dimethylallyltranstransferase (EC 2.5.1.1), encoded by WP_091873892.1 or WP_091874212.1.
- Geranyl diphosphate + Isopentenyl diphosphate => Farnesyl diphosphate + Diphosphate in the cytosol. Geranyltranstransferase (EC 2.5.1.10), encoded by WP_091873892.1 or WP_091874212.1 or WP_091875989.1.
- Farnesyl diphosphate + H2O + Protoheme => Heme O + Diphosphate in the cytosol. Heme O synthase (EC 2.5.1.-), encoded by WP_091877132.1.
- Farnesyl diphosphate + 5 Isopentenyl diphosphate => All-trans-Octaprenyl diphosphate + 5 Diphosphate in the cytosol. Octaprenyl pyrophosphate synthase (EC 2.5.1.90), encoded by WP_091871478.1.
- 1,4-Dihydroxy-2-naphthoate + All-trans-Octaprenyl diphosphate => 2-Demethylmenaquinone 8 + CO2 + H+ + Diphosphate in the cytosol. 1,4-dihydroxy-2-naphthoate octaprenyltransferase, no gene assigned.
- 2-Demethylmenaquinone 8 + S-Adenosyl-L-methionine => S-Adenosyl-L-homocysteine + H+ + Menaquinone 8 in the cytosol. S-adenosylmethione:2-demethylmenaquinone methyltransferase, encoded by WP_091875029.1.
- L-Aspartate + Menaquinone 8 => H+ + Iminoaspartate + Menaquinol 8 in the cytosol. L-aspartate oxidase, encoded by WP_091875653.1.
- Dihydroxyacetone phosphate + Iminoaspartate => 2 H2O + Phosphate + Quinolinate in the cytosol. Quinolinate synthase (EC 2.5.1.72), encoded by WP_091875648.1.
- 2 H+ + 5-Phospho-alpha-D-ribose 1-diphosphate + Quinolinate => CO2 + Nicotinate D-ribonucleotide + Diphosphate in the cytosol. Nicotinate-nucleotide diphosphorylase (carboxylating) (EC 2.4.2.19), encoded by WP_091874784.1 or WP_091875649.1.
- 4-Hydroxybenzoate + All-trans-Octaprenyl diphosphate => 3-Octaprenyl-4-hydroxybenzoate + Diphosphate in the cytosol. Hydroxybenzoate octaprenyltransferase (EC 2.5.1.39), encoded by WP_091874248.1.
- 3-Octaprenyl-4-hydroxybenzoate + H+ => 2-Octaprenylphenol + CO2 in the cytosol. Octaprenyl-hydroxybenzoate decarboxylase (EC 4.1.1.98), encoded by WP_091869393.1 or WP_091873690.1 or (WP_091869393.1 and WP_091873690.1).
- 2-Octaprenylphenol + 0.5 O2 => 2-Octaprenyl-6-hydroxyphenol in the cytosol. 2-Octaprenylphenol hydroxylase, encoded by WP_091875032.1.
- Farnesyl diphosphate + 8 Isopentenyl diphosphate => 8 Diphosphate + Undecaprenyl diphosphate in the cytosol. Undecaprenyl diphosphate synthase (EC 2.5.1, 2.5.1.31, 2.5.1.), encoded by WP_091873250.1.
- H+ + 1-hydroxy-2-methyl-2-(E)-butenyl 4-diphosphate + NADH => H2O + Isopentenyl diphosphate + NAD+ in the cytosol. 1-hydroxy-2-methyl-2-(E)-butenyl 4-diphosphate reductase (ipdp) (EC 1.17.1.2), encoded by WP_091872540.1 or WP_091876135.1.
- 1-deoxy-D-xylulose 5-phosphate + NAD+ + O-Phospho-4-hydroxy-L-threonine => CO2 + H+ + 2 H2O + NADH + Pyridoxine 5'-phosphate + Phosphate in the cytosol. Pyridoxine 5'-phosphate synthase, encoded by WP_091875917.1 and WP_091876006.1.
- O2 + Pyridoxine 5'-phosphate => Hydrogen peroxide + Pyridoxal 5'-phosphate in the cytosol. Pyridoxine 5'-phosphate oxidase (EC 1.4.3.5), encoded by WP_091875978.1 or WP_091876593.1.
- D-Alanine + Pyridoxal 5'-phosphate => Pyridoxamine 5'-phosphate + Pyruvate in the cytosol. D-alanine transaminase, encoded by WP_091872152.1 or WP_091873745.1 or (WP_091872152.1 and WP_091873745.1).
- H2O + Pyridoxamine 5'-phosphate => Phosphate + Pyridoxamine in the cytosol. Hypothetical enyme (EC 3.1.3.74), no gene assigned.
- H2O + O2 + Pyridoxamine 5'-phosphate => Hydrogen peroxide + Ammonium + Pyridoxal 5'-phosphate in the cytosol. Pyridoxamine 5'-phosphate oxidase (EC 1.4.3.5), encoded by WP_091875978.1 or WP_091876593.1.
- L-Alanine + Pyridoxal 5'-phosphate => Pyridoxamine 5'-phosphate + Pyruvate in the cytosol. Alanine transaminase, encoded by WP_091872152.1 or WP_091873745.1 or (WP_091872152.1 and WP_091873745.1).
- ATP + L-Cysteine + 1-deoxy-D-xylulose 5-phosphate + L-Tyrosine => 4-Methyl-5-(2-phosphoethyl)-thiazole + L-Alanine + AMP + CO2 + H+ + H2O + Diphosphate + 4-Hydroxy-benzyl alcohol in the cytosol. Thiazole phosphate synthesis, encoded by WP_091876609.1.
- 2-Methyl-4-amino-5-hydroxymethylpyrimidine diphosphate + 4-Methyl-5-(2-phosphoethyl)-thiazole + H+ => Diphosphate + Thiamin monophosphate in the cytosol. Thiamine-phosphate diphosphorylase (EC 2.5.1.3), encoded by WP_091874167.1.
- ATP + Thiamin monophosphate => ADP + Thiamine diphosphate in the cytosol. Thiamine-phosphate kinase (EC 2.7.4.16), encoded by WP_091876609.1.
- H2O + Thiamine diphosphate => H+ + Phosphate + Thiamin monophosphate in the cytosol. Thiamin pyrophosphatase (EC 3.6.1.15), encoded by WP_091875854.1.
- ATP + Dehydroglycine + 1-deoxy-D-xylulose 5-phosphate + H+ + IscS with bound sulfur + NADPH => 4-Methyl-5-(2-phosphoethyl)-thiazole + AMP + CO2 + 2 H2O + IscS sulfur acceptor protein + NADP+ + Diphosphate in the cytosol. Thiazole phosphate synthesis, no gene assigned.
- L-Cysteine + IscS sulfur acceptor protein => L-Alanine + IscS with bound sulfur in the cytosol. ISC Cysteine desulfuration, encoded by WP_091872173.1 or WP_091876643.1.
- [2Fe-1S] desulfurated iron-sulfur cluster + IscS with bound sulfur + IscU scaffold protein => 4 H+ + IscS sulfur acceptor protein + IscU with bound [2Fe-2S] cluster in the cytosol. ISC [2Fe-2S] regeneration, encoded by WP_091872171.1 and WP_091872173.1.
- FADH2 + 2 Fe2+ + 2 IscS with bound sulfur + IscU with bound [2Fe-2S] cluster => FAD + 6 H+ + 2 IscS sulfur acceptor protein + IscU with two bound [2Fe-2S] clusters in the cytosol. ISC [2Fe-2S] Synthesis II, encoded by WP_091872171.1 and WP_091872173.1 and WP_091877073.1.
- FADH2 + 2 H+ + IscU with two bound [2Fe-2S] clusters => FAD + IscU with bound [4Fe-4S] cluster in the cytosol. ISC [4Fe-4S] Reduction, encoded by WP_091872171.1.
- 4 H+ + IscU with bound [4Fe-4S] cluster => [4Fe-4S] iron-sulfur cluster + IscU scaffold protein in the cytosol. ISC [4Fe-4S] Transfer, encoded by WP_091872168.1 and WP_091872171.1.
- [4Fe-4S] iron-sulfur cluster + 2 S-Adenosyl-L-methionine + H+ + NAD+ + Octanoate (protein bound) => [2Fe-2S] iron-sulfur cluster + 2 5'-Deoxyadenosine + 2 Fe2+ + Lipoate (protein bound) + 2 L-Methionine + NADH in the cytosol. Lipoate synthase, encoded by WP_091870343.1.
- [2Fe-2S] iron-sulfur cluster + S-Adenosyl-L-methionine + Dethiobiotin => [2Fe-1S] desulfurated iron-sulfur cluster + Biotin + 5'-Deoxyadenosine + H+ + L-Methionine in the cytosol. Biotin synthase, encoded by WP_091870339.1.
- Dethiobiotin + 2 Sulfur <=> Biotin + Hydrogen sulfide in the cytosol. Biotin synthase (EC 2.8.1.6), no gene assigned.
- 5'-Deoxyadenosine + H2O => 5'-deoxyribose + Adenine in the cytosol. 5'-deoxyadenosine nuclosidase, no gene assigned.
- Fe2+ + Protoporphyrin => 2 H+ + Protoheme in the cytosol. Ferrochelatase (EC 4.99.1.1), encoded by WP_091875910.1.
- Fe2+ + Sirohydrochlorin => 3 H+ + Siroheme in the cytosol. Sirohydrochlorin ferrochelatase (EC 4.99.1.4), encoded by WP_091873950.1.
- 4 H+ + IscU with bound [2Fe-2S] cluster => [2Fe-2S] iron-sulfur cluster + IscU scaffold protein in the cytosol. ISC [2Fe-2S] Transfer, encoded by WP_091872168.1 and WP_091872171.1.
- IscS with bound sulfur + MoaD Protein with bound AMP + NADH => AMP + IscS sulfur acceptor protein + MoaD Protein with thiocarboxylate + NAD+ in the cytosol. MoaD sulfuration (nadh, assumed), encoded by WP_091872173.1 and WP_091874630.1.
- Cyclic pyranopterin monophosphate + Cu2+ + 2 MoaD Protein with thiocarboxylate => 5 H+ + 2 MoaD Protein with carboxylate + Molybdopterin in the cytosol. Molybdopterin synthase, encoded by WP_091874630.1 and WP_091876030.1.
- ATP + H+ + MoaD Protein with carboxylate => MoaD Protein with bound AMP + Diphosphate in the cytosol. Molybdopterin synthase sulfurylase, encoded by WP_091870196.1 or WP_091876594.1.
- ATP + H+ + Molybdopterin => Adenylated molybdopterin + Diphosphate in the cytosol. Molybdopterin adenylyltransferase (EC 2.7.7.75), encoded by WP_091875404.1.
- Molybdenum cofactor + Adenylated molybdopterin => AMP + Bis-molybdenum cofactor + Cu2+ in the cytosol. Bis-molybdenum cofactor synthase, encoded by WP_091874659.1.
- Bis-molybdenum cofactor + GTP + H+ => Bis-molybdopterin mono-guanine dinucleotide + Diphosphate in the cytosol. Bis-molybdopterin guanine dinucleotide synthase (single GDP), encoded by WP_091872062.1.
- Bis-molybdopterin mono-guanine dinucleotide + GTP + H+ => Bis-molybdopterin guanine dinucleotide + Diphosphate in the cytosol. Bis-molybdopterin guanine dinucleotide synthase, encoded by WP_091872062.1.
- 2 H+ + Molybdate + Adenylated molybdopterin => AMP + Cu2+ + H2O + Molybdenum cofactor in the cytosol. Molybdenum cofactor synthase, encoded by WP_091874659.1.
- ATP + L-Cysteine + L-Glutamate => ADP + Gamma-L-Glutamyl-L-cysteine + H+ + Phosphate in the cytosol. Gamma-glutamylcysteine synthetase (EC 6.3.2.2), encoded by WP_091869829.1.
- ATP + Gamma-L-Glutamyl-L-cysteine + Glycine => ADP + Reduced glutathione + H+ + Phosphate in the cytosol. Glutathione synthetase (EC 6.3.2.3), encoded by WP_091874014.1.
- Formaldehyde + Reduced glutathione <=> Hydroxymethylglutathione in the cytosol. Formaldehyde glutathione ligase (spontaneous) (EC 4.4.1.22), spontaneous (no gene).
- Hydroxymethylglutathione + NAD+ <=> S-Formylglutathione + H+ + NADH in the cytosol. Formaldehyde dehydrogenase (EC 1.1.1, 1.1.1.284), encoded by WP_091874175.1 or WP_091877588.1.
- S-Formylglutathione + H2O => Formate + Reduced glutathione + H+ in the cytosol. S-Formylglutathione hydralase (EC 3.1.2.12), encoded by WP_091875504.1.
- Oxidized glutathione + H+ + NADPH <=> 2 Reduced glutathione + NADP+ in the cytosol. Glutathione oxidoreductase (EC 1.8.1.7), encoded by WP_091874338.1.
- ATP + L-Glutamate + TRNA (Glu) => AMP + L-Glutamyl-tRNA(Glu) + Diphosphate in the cytosol. Glutamyl-tRNA synthetase (EC 6.1.1.24), encoded by WP_091876048.1.
- L-Glutamyl-tRNA(Glu) + H+ + NADPH => L-Glutamate 1-semialdehyde + NADP+ + TRNA (Glu) in the cytosol. Glutamyl-tRNA reductase (EC 1.2.1.70), encoded by WP_091869845.1.
- L-Glutamate 1-semialdehyde <=> 5-Amino-4-oxopentanoate in the cytosol. Glutamate-1-semialdehyde aminotransferase (EC 5.4.3.8), encoded by WP_091876450.1.
- 2 5-Amino-4-oxopentanoate => H+ + 2 H2O + Porphobilinogen in the cytosol. Porphobilinogen synthase (EC 4.2.1.24), encoded by WP_091877043.1.
- H2O + 4 Porphobilinogen => Hydroxymethylbilane + 4 Ammonium in the cytosol. Hydroxymethylbilane synthase (EC 4.3.1.8), encoded by WP_091870987.1.
- Hydroxymethylbilane => H2O + Uroporphyrinogen III in the cytosol. Uroporphyrinogen-III synthase (EC 4.2.1.75), encoded by WP_091870984.1.
- 2 S-Adenosyl-L-methionine + Uroporphyrinogen III => 2 S-Adenosyl-L-homocysteine + Dihydrosirohydrochlorin + H+ in the cytosol. Uroporphyrinogen methyltransferase (EC 2.1.1.107), encoded by WP_091870981.1 or WP_091873950.1.
- Dihydrosirohydrochlorin + NAD+ => H+ + NADH + Sirohydrochlorin in the cytosol. Sirohydrochlorin dehydrogenase (NAD) (EC 1.3.1.76), encoded by WP_091873950.1.
- 4 H+ + Uroporphyrinogen III => 4 CO2 + Coproporphyrinogen III in the cytosol. Uroporphyrinogen decarboxylase (uroporphyrinogen III) (EC 4.1.1.37), encoded by WP_091874326.1.
- Coproporphyrinogen III + 2 H+ + O2 => 2 CO2 + 2 H2O + Protoporphyrinogen IX in the cytosol. Coproporphyrinogen oxidase (O2 required) (EC 1.3.3.3), encoded by WP_091872916.1.
- 1.5 O2 + Protoporphyrinogen IX => 3 H2O + Protoporphyrin in the cytosol. Protoporphyrinogen oxidase (aerobic) (EC 1.3.3.4), encoded by WP_091869836.1 or WP_091875877.1.
- 2 S-Adenosyl-L-methionine + Coproporphyrinogen III => 2 CO2 + 2 5'-Deoxyadenosine + 2 L-Methionine + Protoporphyrinogen IX in the cytosol. Oxygen Independent coproporphyrinogen-III oxidase (EC 1.3.99.22), encoded by WP_091874523.1 or WP_091874740.1 or WP_091875567.1.
- L-Glutamate + 2-Oxo-3-hydroxy-4-phosphobutanoate <=> 2-Oxoglutarate + O-Phospho-4-hydroxy-L-threonine in the cytosol. O-Phospho-4-hydroxy-L-threonine:2-oxoglutarate aminotransferase (EC 2.6.1.52), encoded by WP_091876129.1.
- 2-Demethylmenaquinol 8 + S-Adenosyl-L-methionine => S-Adenosyl-L-homocysteine + H+ + Menaquinol 8 in the cytosol. S-adenosylmethione:2-demthylmenaquinole methyltransferase (menaquinone 8) (EC 2.1.1.163), encoded by WP_091875029.1.
- 5-amino-1-(5-phospho-D-ribosyl)imidazole + H2O + NAD+ => 4-Amino-2-methyl-5-phosphomethylpyrimidine + 2 Formate + 3 H+ + NADH in the cytosol. 4-amino-2-methyl-5-phosphomethylpyrimidine synthetase, encoded by WP_091874160.1.
- 4-Amino-2-methyl-5-phosphomethylpyrimidine + ATP => 2-Methyl-4-amino-5-hydroxymethylpyrimidine diphosphate + ADP in the cytosol. Phosphomethylpyrimidine kinase (EC 2.7.4.7), encoded by WP_091874166.1 or WP_091874167.1 or WP_091876442.1.
- 2-Methyl-4-amino-5-hydroxymethylpyrimidine diphosphate + H2O => 4-Amino-2-methyl-5-phosphomethylpyrimidine + H+ + Phosphate in the cytosol. 2-Methyl-4-amino-5-hydroxymethylpyrimidine diphosphatase, encoded by WP_091875854.1.
- L-Aspartate + Ubiquinone-8 => H+ + Iminoaspartate + Ubiquinol-8 in the cytosol. L-aspartate oxidase, encoded by WP_091875653.1.
- L-Aspartate + Fumarate => H+ + Iminoaspartate + Succinate in the cytosol. L-aspartate oxidase (EC 1.5.99), encoded by WP_091875653.1.
- L-Aspartate + O2 => H+ + Hydrogen peroxide + Iminoaspartate in the cytosol. L-aspartate oxidase (EC 1.4.3.16), encoded by WP_091875653.1.
- L-Cysteine + Dethiobiotin => L-Alanine + Biotin + 2 H+ in the cytosol. Biotin synthase (ala-L producing), encoded by WP_091870339.1.
- S-Adenosyl-L-methionine + Dethiobiotin + Sulfur => Biotin + 5'-Deoxyadenosine + H+ + L-Methionine in the cytosol. Biotin synthase (EC 2.8.1.6), encoded by WP_091870339.1.
- Chorismate => 4-Hydroxybenzoate + Pyruvate in the cytosol. Chorismate pyruvate lyase (EC 4.1.3.40), encoded by WP_091877627.1.
- GTP + H2O => Cyclic pyranopterin monophosphate + Diphosphate in the cytosol. Cyclic pyranopterin monophosphate synthase (EC 4.1.99.18), encoded by WP_091874660.1 and WP_091875795.1.
- D-Ribulose 5-phosphate => 3,4-dihydroxy-2-butanone 4-phosphate + Formate + H+ in the cytosol. 3,4-Dihydroxy-2-butanone-4-phosphate synthase (EC 4.1.99.12), encoded by WP_091873719.1.
- 4-(1-D-Ribitylamino)-5-aminouracil + 3,4-dihydroxy-2-butanone 4-phosphate => 6,7-Dimethyl-8-(1-D-ribityl)lumazine + 2 H2O + Phosphate in the cytosol. Riboflavin synthase (EC 2.5.1.78), encoded by WP_091873717.1.
- 2 6,7-Dimethyl-8-(1-D-ribityl)lumazine => 4-(1-D-Ribitylamino)-5-aminouracil + Riboflavin in the cytosol. Riboflavin synthase (EC 2.5.1.9), encoded by WP_091873729.1.
- H+ + NADPH + Riboflavin => NADP+ + Reduced riboflavin in the cytosol. Flavin reductase (EC 1.5.1.41), encoded by WP_091876212.1.
- H+ + NADH + Riboflavin => NAD+ + Reduced riboflavin in the cytosol. Flavin reductase (NAD) (EC 1.5.1.41), encoded by WP_091876212.1.
- ATP + Riboflavin => ADP + FMN + H+ in the cytosol. Riboflavin kinase (EC 2.7.1.26), encoded by WP_091872461.1.
- ATP + FMN + H+ => FAD + Diphosphate in the cytosol. FMN adenylyltransferase (EC 2.7.7.2), encoded by WP_091872461.1.
- FMN + H+ + NADH => Reduced FMN + NAD+ in the cytosol. FMN reductase (EC 1.5.1.42), encoded by WP_091871989.1 or WP_091875302.1 or WP_091876212.1.
- FMN + H+ + NADPH => Reduced FMN + NADP+ in the cytosol. FMN reductase (EC 1.5.1.39), encoded by WP_091871989.1 or WP_091876212.1.
- D-Erythrose 4-phosphate + H2O + NAD+ <=> 4-Phospho-D-erythronate + 2 H+ + NADH in the cytosol. Erythrose 4-phosphate dehydrogenase (EC 1.2.1.72), encoded by WP_091871564.1.
- 4-Phospho-D-erythronate + NAD+ <=> H+ + NADH + 2-Oxo-3-hydroxy-4-phosphobutanoate in the cytosol. Erythronate 4-phosphate (4per) dehydrogenase (EC 1.1.1.290), no gene assigned.
- FAD + H+ + NADH => FADH2 + NAD+ in the cytosol. FAD reductase (EC 1.5.1.45), encoded by WP_091876212.1.
- FADH2 + 2 Fe3+ => FAD + 2 Fe2+ + 2 H+ in the cytosol. Fe(III) reduction, encoded by WP_091876212.1.
- ATP + GDP => AMP + H+ + Guanosine 3',5'-bis(diphosphate) in the cytosol. GDP diphosphokinase (EC 2.7.6.5), encoded by WP_091873409.1 or WP_091874732.1.
- H2O + Guanosine 3',5'-bis(diphosphate) => GDP + Diphosphate in the cytosol. Guanosine-3',5'-bis(diphosphate) 3'-diphosphatase (EC 3.1.7.2), encoded by WP_091874732.1.
- GTP + H2O => 2-Amino-4-hydroxy-6-(erythro-1,2,3-trihydroxypropyl)dihydropteridine triphosphate + Formate + H+ in the cytosol. GTP cyclohydrolase I (EC 3.5.4.16), encoded by WP_091874442.1.
- 2-Amino-4-hydroxy-6-(erythro-1,2,3-trihydroxypropyl)dihydropteridine triphosphate + H2O => Dihydroneopterin monophosphate + H+ + Diphosphate in the cytosol. Dihydroneopterin triphosphate pyrophosphatase (EC 3.6.1.67), encoded by WP_091874995.1 or WP_091875096.1 or WP_091875448.1 or WP_091875565.1 or WP_091876388.1 or WP_091877011.1.
- Dihydroneopterin monophosphate + H2O => Dihydroneopterin + Phosphate in the cytosol. Dihydroneopterin monophosphate dephosphorylase (EC 3.6.1.-), encoded by WP_091874995.1 or WP_091875448.1 or WP_091875565.1 or WP_091877011.1.
- Dihydroneopterin <=> 6-hydroxymethyl dihydropterin + Glycolaldehyde in the cytosol. Dihydroneopterin aldolase reversible (EC 4.1.2.25), no gene assigned.
- 6-hydroxymethyl dihydropterin + ATP => 6-hydroxymethyl-dihydropterin pyrophosphate + AMP + H+ in the cytosol. 6-hydroxymethyl-dihydropterin pyrophosphokinase (EC 2.7.6.3), encoded by WP_091875811.1.
- GTP + 3 H2O => 2,5-Diamino-6-(ribosylamino)-4-(3H)-pyrimidinone 5'-phosphate + Formate + 2 H+ + Diphosphate in the cytosol. GTP cyclohydrolase II (25drapp) (EC 3.5.4.25), encoded by WP_091871961.1 or WP_091873719.1.
- 2,5-Diamino-6-(ribosylamino)-4-(3H)-pyrimidinone 5'-phosphate + H+ + H2O => 5-Amino-6-(5'-phosphoribosylamino)uracil + Ammonium in the cytosol. Diaminohydroxyphosphoribosylaminopryrimidine deaminase (25drapp) (EC 3.5.4.26), encoded by WP_091873731.1.
- 5-Amino-6-(5'-phosphoribosylamino)uracil + H+ + NADPH => 5-Amino-6-(5'-phosphoribitylamino)uracil + NADP+ in the cytosol. 5-amino-6-(5-phosphoribosylamino)uracil reductase (EC 1.1.1.193), encoded by WP_091873731.1.
- 5-Amino-6-(5'-phosphoribitylamino)uracil + H2O => 4-(1-D-Ribitylamino)-5-aminouracil + Phosphate in the cytosol. Pyrimidine phosphatase (EC 3.1.3.-), encoded by WP_091869408.1.
- ATP + GTP => AMP + Guanosine 3'-diphosphate 5'-triphosphate + H+ in the cytosol. GTP diphosphokinase (EC 2.7.6.5), encoded by WP_091873409.1 or WP_091873472.1.
- Guanosine 3'-diphosphate 5'-triphosphate + H2O => GTP + Diphosphate in the cytosol. Guanosine 3'-diphosphate 5'-triphosphate 3'-diphosphatase (EC 3.1.7.2), encoded by WP_091874732.1.
- Guanosine 3'-diphosphate 5'-triphosphate + H2O => H+ + Phosphate + Guanosine 3',5'-bis(diphosphate) in the cytosol. Guanosine-5'-triphosphate,3'-diphosphate diphosphatase (EC 3.6.1.40), encoded by WP_091873196.1.
- 4-Amino-5-hydroxymethyl-2-methylpyrimidine + ATP => 4-Amino-2-methyl-5-phosphomethylpyrimidine + ADP + H+ in the cytosol. Hydroxymethylpyrimidine kinase (ATP) (EC 2.7.1.49), encoded by WP_091874166.1 or WP_091874167.1 or WP_091876442.1.
- H+ + Octanoyl-ACP (n-C8:0ACP) => Acyl carrier protein + Octanoate (protein bound) in the cytosol. Lipoyl(octanoyl) transferase, encoded by WP_091869517.1.
- 3-Methyl-2-oxobutanoate + H2O + 5,10-Methylenetetrahydrofolate => 2-Dehydropantoate + 5,6,7,8-Tetrahydrofolate in the cytosol. 3-methyl-2-oxobutanoate hydroxymethyltransferase (EC 2.1.2.11), encoded by WP_091875813.1.
- 2-Dehydropantoate + H+ + NADPH => NADP+ + (R)-Pantoate in the cytosol. 2-dehydropantoate 2-reductase (EC 1.1.1.169), no gene assigned.
- Beta-Alanine + ATP + (R)-Pantoate => AMP + H+ + (R)-Pantothenate + Diphosphate in the cytosol. Pantothenate synthase (EC 6.3.2.1), encoded by WP_091876056.1.
- ATP + (R)-Pantothenate => D-4'-Phosphopantothenate + ADP + H+ in the cytosol. Pantothenate kinase (EC 2.7.1.33), encoded by WP_091874050.1 or WP_091875488.1.
- D-4'-Phosphopantothenate + CTP + L-Cysteine => N-((R)-4-Phosphopantothenoyl)-L-cysteine + CMP + H+ + Diphosphate in the cytosol. Phosphopantothenate-cysteine ligase (EC 6.3.2.5), encoded by WP_091872981.1.
- N-((R)-4-Phosphopantothenoyl)-L-cysteine + H+ => CO2 + Pantetheine 4'-phosphate in the cytosol. Phosphopantothenoylcysteine decarboxylase (EC 4.1.1.36), encoded by WP_091872981.1.
- ATP + H+ + Pantetheine 4'-phosphate => Dephospho-CoA + Diphosphate in the cytosol. Pantetheine-phosphate adenylyltransferase (EC 2.7.7.3), encoded by WP_091869638.1.
- ATP + Dephospho-CoA => ADP + CoA + H+ in the cytosol. Dephospho-CoA kinase (EC 2.7.1.24), encoded by WP_091876391.1.
- H2O + NAD+ => AMP + 2 H+ + NMN in the cytosol. NAD diphosphatase (EC 3.6.1.9), encoded by WP_091873311.1 or WP_091874529.1.
- ATP + H+ + NMN => NAD+ + Diphosphate in the cytosol. Nicotinamide-nucleotide adenylyltransferase (EC 2.7.7.18), encoded by WP_091871903.1 or WP_091872918.1.
- ATP + NAD+ => ADP + H+ + NADP+ in the cytosol. NAD kinase (EC 2.7.1.23), encoded by WP_091875907.1.
- H2O + NAD+ => ADPribose + H+ + Nicotinamide in the cytosol. NAD nucleosidase (EC 3.5.1.-), no gene assigned.
- H2O + Nicotinamide => Nicotinate + Ammonium in the cytosol. Nicotinamidase (EC 3.5.1.19), encoded by WP_091874610.1 or WP_091874872.1.
- ATP + H2O + Nicotinate + 5-Phospho-alpha-D-ribose 1-diphosphate => ADP + Nicotinate D-ribonucleotide + Phosphate + Diphosphate in the cytosol. Nicotinic acid mononucleotide pyrophosphorylase (EC 6.3.4.21), encoded by WP_091875524.1.
- ATP + Deamino-NAD+ + Ammonium => AMP + H+ + NAD+ + Diphosphate in the cytosol. NAD synthase (nh3) (EC 6.3.1.5), encoded by WP_091875853.1.
- O-Succinylbenzoyl-CoA => CoA + 1,4-Dihydroxy-2-naphthoate in the cytosol. Naphthoate synthase (EC 4.1.3.36), encoded by WP_091876523.1.
- ATP + Pyridoxal => ADP + H+ + Pyridoxal 5'-phosphate in the cytosol. Pyridoxal kinase (EC 2.7.1.35), no gene assigned.
- ATP + N Ribosylnicotinamide C11H15N2O5 => ADP + H+ + NMN in the cytosol. Ribosylnicotinamide kinase (EC 2.7.1.22), encoded by WP_091871903.1 or WP_091875384.1.
- S-Adenosyl-L-methionine + NADPH + L-Tyrosine => P-Cresol + 5'-Deoxyadenosine + Dehydroglycine + H+ + L-Methionine + NADP+ in the cytosol. Tyrosine lyase (EC 4.1.99.19), encoded by WP_091874164.1.

Genes: WP_091875854.1, WP_091869740.1, WP_091875954.1, WP_091872152.1, WP_091873745.1, WP_091875029.1, WP_091874160.1, WP_091873731.1, WP_091875653.1, WP_091874659.1, WP_091872062.1, WP_091870339.1, WP_091877099.1, WP_091877627.1, WP_091874660.1, WP_091875795.1, WP_091872916.1, WP_091874523.1, WP_091874740.1, WP_091875567.1, WP_091873719.1, WP_091876452.1, WP_091874994.1, WP_091870632.1, WP_091873892.1, WP_091874212.1, WP_091872540.1, WP_091876135.1, WP_091874995.1, WP_091875448.1, WP_091875565.1, WP_091877011.1, WP_091875096.1, WP_091876388.1, WP_091876391.1, WP_091873244.1, WP_091874213.1, WP_091871564.1, WP_091876212.1, WP_091874175.1, WP_091877588.1, WP_091875910.1, WP_091872461.1, WP_091871989.1, WP_091875302.1, WP_091876450.1, WP_091873409.1, WP_091874732.1, WP_091869829.1, WP_091869845.1, WP_091876048.1, WP_091875989.1, WP_091874338.1, WP_091874014.1, WP_091874442.1, WP_091871961.1, WP_091873196.1, WP_091873472.1, WP_091874248.1, WP_091877132.1, WP_091870987.1, WP_091874166.1, WP_091874167.1, WP_091876442.1, WP_091875811.1, WP_091872171.1, WP_091872173.1, WP_091877073.1, WP_091872168.1, WP_091876643.1, WP_091869517.1, WP_091870343.1, WP_091872264.1, WP_091871996.1, WP_091871997.1, WP_091874630.1, WP_091875813.1, WP_091875404.1, WP_091876030.1, WP_091870196.1, WP_091876594.1, WP_091873311.1, WP_091874529.1, WP_091875907.1, WP_091875853.1, WP_091875524.1, WP_091871903.1, WP_091872918.1, WP_091874610.1, WP_091874872.1, WP_091874784.1, WP_091875649.1, WP_091876523.1, WP_091871478.1, WP_091876129.1, WP_091869393.1, WP_091873690.1, WP_091875032.1, WP_091876056.1, WP_091875978.1, WP_091876593.1, WP_091875917.1, WP_091876006.1, WP_091869408.1, WP_091874050.1, WP_091875488.1, WP_091877043.1, WP_091872981.1, WP_091869836.1, WP_091875877.1, WP_091869638.1, WP_091875648.1, WP_091873717.1, WP_091873729.1, WP_091875384.1, WP_091875504.1, WP_091873950.1, WP_091876609.1, WP_091874164.1, WP_091873250.1, WP_091870981.1, WP_091870984.1, WP_091874326.1